Pathway: Peroxisome - Nocardia sputorum
KEGG pathway nspu04146
Organism: Nocardia sputorum (Prokaryotes > Bacteria > Actinomycetota > Nocardia)
The steps and any description are KEGG's general ones. This genome's genes are matched to them by orthology.
Class: Cellular Processes > Transport and catabolism

Genes:
- IFM12276_60030: putative fatty-acid-CoA racemase Far [K01796; EC 5.1.99.4]
- IFM12276_37270: acyl-CoA oxidase [K00232; EC 1.3.3.6]
- IFM12276_02180: acyl-CoA synthetase [K01897; EC 6.2.1.3]
- IFM12276_08540: putative long-chain-fatty-acid--CoA ligase FadD [K01897; EC 6.2.1.3]
- nudC (IFM12276_10630): NADH pyrophosphatase [K03426; EC 3.6.1.22]
- IFM12276_22490: carnitine O-acetyltransferase [K00624; EC 2.3.1.7]
- agpS (IFM12276_27940): alkyldihydroxyacetonephosphate synthase [K00803; EC 2.5.1.26]
- IFM12276_48720: putative flavoprotein [K00803; EC 2.5.1.26]
- aao (IFM12276_24090): amino acid oxidase [K00273; EC 1.4.3.3]
- icd (IFM12276_53830): isocitrate dehydrogenase [NADP] [K00031; EC 1.1.1.42]
- IFM12276_09020: hydroxymethylglutaryl-CoA lyase [K01640; EC 4.1.3.4]
- IFM12276_67340: catalase [K03781; EC 1.11.1.6]
- sodC (IFM12276_59310): superoxide dismutase [Cu-Zn] [K04565; EC 1.15.1.1]
- IFM12276_64700: superoxide dismutase [K04564; EC 1.15.1.1]
